Protein homeostasis > protein quality control > smallHsp holdase chaperone activities > class-C-V protein
Zea mays, MapMan bin assignment (PLAZA 5.0)

Identifier: 19.1.8.5
Parent bin: Protein homeostasis > protein quality control > smallHsp holdase chaperone activities

Genes assigned to this bin (1):
- LOC103633231 (18.8 kDa class V heat shock protein)
